Glycerophospholipid metabolism in Zygosaccharomyces rouxii (part 7 of 8)
Subsystem of ecModel_batch (Yeast-Species-GEMs, ec_Zygosaccharomyces_rouxii_GEM), a genome-scale metabolic model of Zygosaccharomyces rouxii. It holds 887 reactions and 34 genes.

676. MLCL (1-16:0, 2-16:1, 4-16:1):PC (1-18:0, 2-16:1) acyltransferase, mitochondrial membrane, EC 2.3.1.23
   monolysocardiolipin (1-16:0, 2-16:1, 4-16:1) + phosphatidylcholine (1-18:0, 2-16:1) => cardiolipin (1-16:0, 2-16:1, 3-16:1, 4-16:1) + 1-acylglycerophosphocholine (18:0)  (mitochondrial membrane)
   Genes: C5DQZ6_ZYGRC

677. MLCL (1-16:0, 2-16:1, 4-16:1):PC (1-18:0, 2-16:1) acyltransferase, mitochondrial membrane (reversible), EC 2.3.1.23
   cardiolipin (1-16:0, 2-16:1, 3-16:1, 4-16:1) + 1-acylglycerophosphocholine (18:0) => monolysocardiolipin (1-16:0, 2-16:1, 4-16:1) + phosphatidylcholine (1-18:0, 2-16:1)  (mitochondrial membrane)
   Genes: C5DQZ6_ZYGRC

678. MLCL (1-16:0, 2-16:1, 4-16:1):PC (1-18:1, 2-16:1) acyltransferase, mitochondrial membrane, EC 2.3.1.23
   monolysocardiolipin (1-16:0, 2-16:1, 4-16:1) + phosphatidylcholine (1-18:1, 2-16:1) => cardiolipin (1-16:0, 2-16:1, 3-16:1, 4-16:1) + 1-acylglycerophosphocholine (18:1)  (mitochondrial membrane)
   Genes: C5DQZ6_ZYGRC

679. MLCL (1-16:0, 2-16:1, 4-16:1):PC (1-18:1, 2-16:1) acyltransferase, mitochondrial membrane (reversible), EC 2.3.1.23
   cardiolipin (1-16:0, 2-16:1, 3-16:1, 4-16:1) + 1-acylglycerophosphocholine (18:1) => monolysocardiolipin (1-16:0, 2-16:1, 4-16:1) + phosphatidylcholine (1-18:1, 2-16:1)  (mitochondrial membrane)
   Genes: C5DQZ6_ZYGRC

680. MLCL (1-16:0, 2-16:1, 4-16:1):PC (1-16:0, 2-18:1) acyltransferase, mitochondrial membrane, EC 2.3.1.23
   monolysocardiolipin (1-16:0, 2-16:1, 4-16:1) + phosphatidylcholine (1-16:0, 2-18:1) => cardiolipin (1-16:0, 2-16:1, 3-18:1, 4-16:1) + 1-acylglycerophosphocholine (16:0)  (mitochondrial membrane)
   Genes: C5DQZ6_ZYGRC

681. MLCL (1-16:0, 2-16:1, 4-16:1):PC (1-16:1, 2-18:1) acyltransferase, mitochondrial membrane (reversible), EC 2.3.1.23
   cardiolipin (1-16:0, 2-16:1, 3-18:1, 4-16:1) + 1-acylglycerophosphocholine (16:1) => monolysocardiolipin (1-16:0, 2-16:1, 4-16:1) + phosphatidylcholine (1-16:1, 2-18:1)  (mitochondrial membrane)
   Genes: C5DQZ6_ZYGRC

682. MLCL (1-16:0, 2-16:1, 4-16:1):PC (1-16:1, 2-18:1) acyltransferase, mitochondrial membrane, EC 2.3.1.23
   monolysocardiolipin (1-16:0, 2-16:1, 4-16:1) + phosphatidylcholine (1-16:1, 2-18:1) => cardiolipin (1-16:0, 2-16:1, 3-18:1, 4-16:1) + 1-acylglycerophosphocholine (16:1)  (mitochondrial membrane)
   Genes: C5DQZ6_ZYGRC

683. MLCL (1-16:0, 2-16:1, 4-16:1):PC (1-18:0, 2-18:1) acyltransferase, mitochondrial membrane (reversible), EC 2.3.1.23
   cardiolipin (1-16:0, 2-16:1, 3-18:1, 4-16:1) + 1-acylglycerophosphocholine (18:0) => monolysocardiolipin (1-16:0, 2-16:1, 4-16:1) + phosphatidylcholine (1-18:0, 2-18:1)  (mitochondrial membrane)
   Genes: C5DQZ6_ZYGRC

684. MLCL (1-16:0, 2-16:1, 4-16:1):PC (1-18:1, 2-18:1) acyltransferase, mitochondrial membrane, EC 2.3.1.23
   monolysocardiolipin (1-16:0, 2-16:1, 4-16:1) + phosphatidylcholine (1-18:1, 2-18:1) => cardiolipin (1-16:0, 2-16:1, 3-18:1, 4-16:1) + 1-acylglycerophosphocholine (18:1)  (mitochondrial membrane)
   Genes: C5DQZ6_ZYGRC

685. MLCL (1-16:0, 2-16:1, 4-16:1):PC (1-18:1, 2-18:1) acyltransferase, mitochondrial membrane (reversible), EC 2.3.1.23
   cardiolipin (1-16:0, 2-16:1, 3-18:1, 4-16:1) + 1-acylglycerophosphocholine (18:1) => monolysocardiolipin (1-16:0, 2-16:1, 4-16:1) + phosphatidylcholine (1-18:1, 2-18:1)  (mitochondrial membrane)
   Genes: C5DQZ6_ZYGRC

686. MLCL (2-18:1, 3-16:0, 4-18:1):PC (1-18:1, 2-18:1) acyltransferase, mitochondrial membrane, EC 2.3.1.23
   monolysocardiolipin (2-18:1, 3-16:0, 4-18:1) + phosphatidylcholine (1-18:1, 2-18:1) => 1-acylglycerophosphocholine (18:1) + cardiolipin (1-18:1, 2-18:1, 3-16:0, 4-18:1)  (mitochondrial membrane)
   Genes: C5DQZ6_ZYGRC

687. MLCL (2-18:1, 3-18:1, 4-16:1):PC (1-18:1, 2-18:1) acyltransferase, mitochondrial membrane (reversible), EC 2.3.1.23
   1-acylglycerophosphocholine (18:1) + cardiolipin (1-18:1, 2-18:1, 3-18:1, 4-16:1) => monolysocardiolipin (2-18:1, 3-18:1, 4-16:1) + phosphatidylcholine (1-18:1, 2-18:1)  (mitochondrial membrane)
   Genes: C5DQZ6_ZYGRC

688. MLCL (2-18:1, 3-16:1, 4-18:1):PC (1-18:1, 2-18:1) acyltransferase, mitochondrial membrane, EC 2.3.1.23
   monolysocardiolipin (2-18:1, 3-16:1, 4-18:1) + phosphatidylcholine (1-18:1, 2-18:1) => 1-acylglycerophosphocholine (18:1) + cardiolipin (1-18:1, 2-18:1, 3-16:1, 4-18:1)  (mitochondrial membrane)
   Genes: C5DQZ6_ZYGRC

689. MLCL (2-18:1, 3-16:0, 4-18:1):PC (1-18:1, 2-18:1) acyltransferase, mitochondrial membrane (reversible), EC 2.3.1.23
   1-acylglycerophosphocholine (18:1) + cardiolipin (1-18:1, 2-18:1, 3-16:0, 4-18:1) => monolysocardiolipin (2-18:1, 3-16:0, 4-18:1) + phosphatidylcholine (1-18:1, 2-18:1)  (mitochondrial membrane)
   Genes: C5DQZ6_ZYGRC

690. MLCL (1-16:0, 2-16:1, 4-18:1):PC (1-18:1, 2-18:1) acyltransferase, mitochondrial membrane, EC 2.3.1.23
   monolysocardiolipin (1-16:0, 2-16:1, 4-18:1) + phosphatidylcholine (1-18:1, 2-18:1) => 1-acylglycerophosphocholine (18:1) + cardiolipin (1-16:0, 2-16:1, 3-18:1, 4-18:1)  (mitochondrial membrane)
   Genes: C5DQZ6_ZYGRC

691. MLCL (2-18:1, 3-16:1, 4-18:1):PC (1-18:1, 2-18:1) acyltransferase, mitochondrial membrane (reversible), EC 2.3.1.23
   1-acylglycerophosphocholine (18:1) + cardiolipin (1-18:1, 2-18:1, 3-16:1, 4-18:1) => monolysocardiolipin (2-18:1, 3-16:1, 4-18:1) + phosphatidylcholine (1-18:1, 2-18:1)  (mitochondrial membrane)
   Genes: C5DQZ6_ZYGRC

692. MLCL (2-18:1, 3-16:1, 4-18:1):PC (1-16:0, 2-18:1) acyltransferase, mitochondrial membrane, EC 2.3.1.23
   monolysocardiolipin (2-18:1, 3-16:1, 4-18:1) + phosphatidylcholine (1-16:0, 2-18:1) => 1-acylglycerophosphocholine (16:0) + cardiolipin (1-18:1, 2-18:1, 3-16:1, 4-18:1)  (mitochondrial membrane)
   Genes: C5DQZ6_ZYGRC

693. MLCL (2-18:1, 3-16:1, 4-18:1):PC (1-16:0, 2-18:1) acyltransferase, mitochondrial membrane (reversible), EC 2.3.1.23
   1-acylglycerophosphocholine (16:0) + cardiolipin (1-18:1, 2-18:1, 3-16:1, 4-18:1) => monolysocardiolipin (2-18:1, 3-16:1, 4-18:1) + phosphatidylcholine (1-16:0, 2-18:1)  (mitochondrial membrane)
   Genes: C5DQZ6_ZYGRC

694. MLCL (2-18:1, 3-16:1, 4-18:1):PC (1-16:1, 2-18:1) acyltransferase, mitochondrial membrane, EC 2.3.1.23
   monolysocardiolipin (2-18:1, 3-16:1, 4-18:1) + phosphatidylcholine (1-16:1, 2-18:1) => 1-acylglycerophosphocholine (16:1) + cardiolipin (1-18:1, 2-18:1, 3-16:1, 4-18:1)  (mitochondrial membrane)
   Genes: C5DQZ6_ZYGRC

695. MLCL (2-18:1, 3-16:1, 4-18:1):PC (1-16:1, 2-18:1) acyltransferase, mitochondrial membrane (reversible), EC 2.3.1.23
   1-acylglycerophosphocholine (16:1) + cardiolipin (1-18:1, 2-18:1, 3-16:1, 4-18:1) => monolysocardiolipin (2-18:1, 3-16:1, 4-18:1) + phosphatidylcholine (1-16:1, 2-18:1)  (mitochondrial membrane)
   Genes: C5DQZ6_ZYGRC

696. MLCL (1-16:0, 2-16:1, 4-18:1):PC (1-16:1, 2-18:1) acyltransferase, mitochondrial membrane, EC 2.3.1.23
   monolysocardiolipin (1-16:0, 2-16:1, 4-18:1) + phosphatidylcholine (1-16:1, 2-18:1) => 1-acylglycerophosphocholine (16:1) + cardiolipin (1-16:0, 2-16:1, 3-18:1, 4-18:1)  (mitochondrial membrane)
   Genes: C5DQZ6_ZYGRC

697. MLCL (1-16:0, 2-16:1, 4-18:1):PC (1-16:1, 2-16:1) acyltransferase, mitochondrial membrane (reversible), EC 2.3.1.23
   cardiolipin (1-16:0, 2-16:1, 3-16:1, 4-18:1) + 1-acylglycerophosphocholine (16:1) => monolysocardiolipin (1-16:0, 2-16:1, 4-18:1) + phosphatidylcholine (1-16:1, 2-16:1)  (mitochondrial membrane)
   Genes: C5DQZ6_ZYGRC

698. MLCL (1-16:0, 2-16:1, 4-18:1):PC (1-16:0, 2-16:1) acyltransferase, mitochondrial membrane, EC 2.3.1.23
   monolysocardiolipin (1-16:0, 2-16:1, 4-18:1) + phosphatidylcholine (1-16:0, 2-16:1) => cardiolipin (1-16:0, 2-16:1, 3-16:1, 4-18:1) + 1-acylglycerophosphocholine (16:0)  (mitochondrial membrane)
   Genes: C5DQZ6_ZYGRC

699. CL (1-16:0, 2-16:1, 3-16:1, 4-18:1) phospholipase (1-position), mitochondrial membrane, EC 3.5.1.-
   H2O + cardiolipin (1-16:0, 2-16:1, 3-16:1, 4-18:1) => H+ + palmitate + monolysocardiolipin (2-16:1, 3-16:1, 4-18:1)  (mitochondrial membrane)
   Genes: C5DT80_ZYGRC

700. MLCL (1-16:0, 2-16:1, 4-18:1):PC (1-16:0, 2-16:1) acyltransferase, mitochondrial membrane (reversible), EC 2.3.1.23
   cardiolipin (1-16:0, 2-16:1, 3-16:1, 4-18:1) + 1-acylglycerophosphocholine (16:0) => monolysocardiolipin (1-16:0, 2-16:1, 4-18:1) + phosphatidylcholine (1-16:0, 2-16:1)  (mitochondrial membrane)
   Genes: C5DQZ6_ZYGRC

701. MLCL (1-16:0, 2-16:1, 4-18:1):PC (1-16:1, 2-16:1) acyltransferase, mitochondrial membrane, EC 2.3.1.23
   monolysocardiolipin (1-16:0, 2-16:1, 4-18:1) + phosphatidylcholine (1-16:1, 2-16:1) => cardiolipin (1-16:0, 2-16:1, 3-16:1, 4-18:1) + 1-acylglycerophosphocholine (16:1)  (mitochondrial membrane)
   Genes: C5DQZ6_ZYGRC

702. MLCL (1-16:0, 2-16:1, 4-18:1):PC (1-18:0, 2-16:1) acyltransferase, mitochondrial membrane (reversible), EC 2.3.1.23
   cardiolipin (1-16:0, 2-16:1, 3-16:1, 4-18:1) + 1-acylglycerophosphocholine (18:0) => monolysocardiolipin (1-16:0, 2-16:1, 4-18:1) + phosphatidylcholine (1-18:0, 2-16:1)  (mitochondrial membrane)
   Genes: C5DQZ6_ZYGRC

703. MLCL (1-16:0, 2-16:1, 4-18:1):PC (1-18:0, 2-16:1) acyltransferase, mitochondrial membrane, EC 2.3.1.23
   monolysocardiolipin (1-16:0, 2-16:1, 4-18:1) + phosphatidylcholine (1-18:0, 2-16:1) => cardiolipin (1-16:0, 2-16:1, 3-16:1, 4-18:1) + 1-acylglycerophosphocholine (18:0)  (mitochondrial membrane)
   Genes: C5DQZ6_ZYGRC

704. MLCL (1-16:0, 2-16:1, 4-18:1):PC (1-18:1, 2-16:1) acyltransferase, mitochondrial membrane (reversible), EC 2.3.1.23
   cardiolipin (1-16:0, 2-16:1, 3-16:1, 4-18:1) + 1-acylglycerophosphocholine (18:1) => monolysocardiolipin (1-16:0, 2-16:1, 4-18:1) + phosphatidylcholine (1-18:1, 2-16:1)  (mitochondrial membrane)
   Genes: C5DQZ6_ZYGRC

705. MLCL (1-16:0, 2-16:1, 4-18:1):PC (1-18:1, 2-16:1) acyltransferase, mitochondrial membrane, EC 2.3.1.23
   monolysocardiolipin (1-16:0, 2-16:1, 4-18:1) + phosphatidylcholine (1-18:1, 2-16:1) => cardiolipin (1-16:0, 2-16:1, 3-16:1, 4-18:1) + 1-acylglycerophosphocholine (18:1)  (mitochondrial membrane)
   Genes: C5DQZ6_ZYGRC

706. MLCL (1-16:0, 2-16:1, 4-18:1):PC (1-18:1, 2-18:1) acyltransferase, mitochondrial membrane (reversible), EC 2.3.1.23
   1-acylglycerophosphocholine (18:1) + cardiolipin (1-16:0, 2-16:1, 3-18:1, 4-18:1) => monolysocardiolipin (1-16:0, 2-16:1, 4-18:1) + phosphatidylcholine (1-18:1, 2-18:1)  (mitochondrial membrane)
   Genes: C5DQZ6_ZYGRC

707. MLCL (1-16:0, 2-16:1, 4-18:1):PC (1-16:0, 2-18:1) acyltransferase, mitochondrial membrane, EC 2.3.1.23
   monolysocardiolipin (1-16:0, 2-16:1, 4-18:1) + phosphatidylcholine (1-16:0, 2-18:1) => 1-acylglycerophosphocholine (16:0) + cardiolipin (1-16:0, 2-16:1, 3-18:1, 4-18:1)  (mitochondrial membrane)
   Genes: C5DQZ6_ZYGRC

708. MLCL (1-16:0, 2-16:1, 4-18:1):PC (1-16:0, 2-18:1) acyltransferase, mitochondrial membrane (reversible), EC 2.3.1.23
   1-acylglycerophosphocholine (16:0) + cardiolipin (1-16:0, 2-16:1, 3-18:1, 4-18:1) => monolysocardiolipin (1-16:0, 2-16:1, 4-18:1) + phosphatidylcholine (1-16:0, 2-18:1)  (mitochondrial membrane)
   Genes: C5DQZ6_ZYGRC

709. MLCL (1-16:0, 2-16:1, 4-18:1):PC (1-18:0, 2-18:1) acyltransferase, mitochondrial membrane, EC 2.3.1.23
   monolysocardiolipin (1-16:0, 2-16:1, 4-18:1) + phosphatidylcholine (1-18:0, 2-18:1) => 1-acylglycerophosphocholine (18:0) + cardiolipin (1-16:0, 2-16:1, 3-18:1, 4-18:1)  (mitochondrial membrane)
   Genes: C5DQZ6_ZYGRC

710. MLCL (2-18:1, 3-16:0, 4-18:1):PC (1-18:0, 2-18:1) acyltransferase, mitochondrial membrane (reversible), EC 2.3.1.23
   1-acylglycerophosphocholine (18:0) + cardiolipin (1-18:1, 2-18:1, 3-16:0, 4-18:1) => monolysocardiolipin (2-18:1, 3-16:0, 4-18:1) + phosphatidylcholine (1-18:0, 2-18:1)  (mitochondrial membrane)
   Genes: C5DQZ6_ZYGRC

711. MLCL (1-16:1, 2-16:1, 4-18:1):PC (1-18:0, 2-18:1) acyltransferase, mitochondrial membrane, EC 2.3.1.23
   monolysocardiolipin (1-16:1, 2-16:1, 4-18:1) + phosphatidylcholine (1-18:0, 2-18:1) => 1-acylglycerophosphocholine (18:0) + cardiolipin (1-16:1, 2-16:1, 3-18:1, 4-18:1)  (mitochondrial membrane)
   Genes: C5DQZ6_ZYGRC

712. MLCL (2-18:1, 3-16:1, 4-18:1):PC (1-18:0, 2-18:1) acyltransferase, mitochondrial membrane (reversible), EC 2.3.1.23
   1-acylglycerophosphocholine (18:0) + cardiolipin (1-18:1, 2-18:1, 3-16:1, 4-18:1) => monolysocardiolipin (2-18:1, 3-16:1, 4-18:1) + phosphatidylcholine (1-18:0, 2-18:1)  (mitochondrial membrane)
   Genes: C5DQZ6_ZYGRC

713. MLCL (1-18:0, 2-16:1, 4-16:1):PC (1-18:0, 2-18:1) acyltransferase, mitochondrial membrane, EC 2.3.1.23
   monolysocardiolipin (1-18:0, 2-16:1, 4-16:1) + phosphatidylcholine (1-18:0, 2-18:1) => cardiolipin (1-18:0, 2-16:1, 3-18:1, 4-16:1) + 1-acylglycerophosphocholine (18:0)  (mitochondrial membrane)
   Genes: C5DQZ6_ZYGRC

714. CL (1-18:0, 2-16:1, 3-18:1, 4-16:1) phospholipase (1-position), mitochondrial membrane, EC 3.5.1.-
   H2O + cardiolipin (1-18:0, 2-16:1, 3-18:1, 4-16:1) => H+ + monolysocardiolipin (2-16:1, 3-18:1, 4-16:1) + stearate  (mitochondrial membrane)
   Genes: C5DT80_ZYGRC

715. MLCL (1-18:0, 2-16:1, 4-16:1):PC (1-16:0, 2-18:1) acyltransferase, mitochondrial membrane (reversible), EC 2.3.1.23
   cardiolipin (1-18:0, 2-16:1, 3-18:1, 4-16:1) + 1-acylglycerophosphocholine (16:0) => monolysocardiolipin (1-18:0, 2-16:1, 4-16:1) + phosphatidylcholine (1-16:0, 2-18:1)  (mitochondrial membrane)
   Genes: C5DQZ6_ZYGRC

716. MLCL (1-18:0, 2-16:1, 4-16:1):PC (1-16:0, 2-16:1) acyltransferase, mitochondrial membrane, EC 2.3.1.23
   monolysocardiolipin (1-18:0, 2-16:1, 4-16:1) + phosphatidylcholine (1-16:0, 2-16:1) => cardiolipin (1-18:0, 2-16:1, 3-16:1, 4-16:1) + 1-acylglycerophosphocholine (16:0)  (mitochondrial membrane)
   Genes: C5DQZ6_ZYGRC

717. CL (1-18:0, 2-16:1, 3-16:1, 4-16:1) phospholipase (1-position), mitochondrial membrane, EC 3.5.1.-
   H2O + cardiolipin (1-18:0, 2-16:1, 3-16:1, 4-16:1) => H+ + monolysocardiolipin (2-16:1, 3-16:1, 4-16:1) + stearate  (mitochondrial membrane)
   Genes: C5DT80_ZYGRC

718. MLCL (1-18:0, 2-16:1, 4-16:1):PC (1-16:0, 2-16:1) acyltransferase, mitochondrial membrane (reversible), EC 2.3.1.23
   cardiolipin (1-18:0, 2-16:1, 3-16:1, 4-16:1) + 1-acylglycerophosphocholine (16:0) => monolysocardiolipin (1-18:0, 2-16:1, 4-16:1) + phosphatidylcholine (1-16:0, 2-16:1)  (mitochondrial membrane)
   Genes: C5DQZ6_ZYGRC

719. MLCL (1-18:0, 2-16:1, 4-16:1):PC (1-16:1, 2-16:1) acyltransferase, mitochondrial membrane, EC 2.3.1.23
   monolysocardiolipin (1-18:0, 2-16:1, 4-16:1) + phosphatidylcholine (1-16:1, 2-16:1) => cardiolipin (1-18:0, 2-16:1, 3-16:1, 4-16:1) + 1-acylglycerophosphocholine (16:1)  (mitochondrial membrane)
   Genes: C5DQZ6_ZYGRC

720. MLCL (1-18:0, 2-16:1, 4-16:1):PC (1-16:1, 2-16:1) acyltransferase, mitochondrial membrane (reversible), EC 2.3.1.23
   cardiolipin (1-18:0, 2-16:1, 3-16:1, 4-16:1) + 1-acylglycerophosphocholine (16:1) => monolysocardiolipin (1-18:0, 2-16:1, 4-16:1) + phosphatidylcholine (1-16:1, 2-16:1)  (mitochondrial membrane)
   Genes: C5DQZ6_ZYGRC

721. MLCL (1-18:0, 2-16:1, 4-16:1):PC (1-18:0, 2-16:1) acyltransferase, mitochondrial membrane, EC 2.3.1.23
   monolysocardiolipin (1-18:0, 2-16:1, 4-16:1) + phosphatidylcholine (1-18:0, 2-16:1) => cardiolipin (1-18:0, 2-16:1, 3-16:1, 4-16:1) + 1-acylglycerophosphocholine (18:0)  (mitochondrial membrane)
   Genes: C5DQZ6_ZYGRC

722. MLCL (1-18:0, 2-16:1, 4-16:1):PC (1-18:0, 2-16:1) acyltransferase, mitochondrial membrane (reversible), EC 2.3.1.23
   cardiolipin (1-18:0, 2-16:1, 3-16:1, 4-16:1) + 1-acylglycerophosphocholine (18:0) => monolysocardiolipin (1-18:0, 2-16:1, 4-16:1) + phosphatidylcholine (1-18:0, 2-16:1)  (mitochondrial membrane)
   Genes: C5DQZ6_ZYGRC

723. MLCL (1-18:0, 2-16:1, 4-16:1):PC (1-18:1, 2-16:1) acyltransferase, mitochondrial membrane, EC 2.3.1.23
   monolysocardiolipin (1-18:0, 2-16:1, 4-16:1) + phosphatidylcholine (1-18:1, 2-16:1) => cardiolipin (1-18:0, 2-16:1, 3-16:1, 4-16:1) + 1-acylglycerophosphocholine (18:1)  (mitochondrial membrane)
   Genes: C5DQZ6_ZYGRC

724. MLCL (1-18:0, 2-16:1, 4-16:1):PC (1-18:1, 2-16:1) acyltransferase, mitochondrial membrane (reversible), EC 2.3.1.23
   cardiolipin (1-18:0, 2-16:1, 3-16:1, 4-16:1) + 1-acylglycerophosphocholine (18:1) => monolysocardiolipin (1-18:0, 2-16:1, 4-16:1) + phosphatidylcholine (1-18:1, 2-16:1)  (mitochondrial membrane)
   Genes: C5DQZ6_ZYGRC

725. MLCL (1-18:0, 2-16:1, 4-16:1):PC (1-16:0, 2-18:1) acyltransferase, mitochondrial membrane, EC 2.3.1.23
   monolysocardiolipin (1-18:0, 2-16:1, 4-16:1) + phosphatidylcholine (1-16:0, 2-18:1) => cardiolipin (1-18:0, 2-16:1, 3-18:1, 4-16:1) + 1-acylglycerophosphocholine (16:0)  (mitochondrial membrane)
   Genes: C5DQZ6_ZYGRC

726. MLCL (1-18:0, 2-16:1, 4-16:1):PC (1-16:1, 2-18:1) acyltransferase, mitochondrial membrane (reversible), EC 2.3.1.23
   cardiolipin (1-18:0, 2-16:1, 3-18:1, 4-16:1) + 1-acylglycerophosphocholine (16:1) => monolysocardiolipin (1-18:0, 2-16:1, 4-16:1) + phosphatidylcholine (1-16:1, 2-18:1)  (mitochondrial membrane)
   Genes: C5DQZ6_ZYGRC

727. MLCL (1-18:0, 2-16:1, 4-16:1):PC (1-16:1, 2-18:1) acyltransferase, mitochondrial membrane, EC 2.3.1.23
   monolysocardiolipin (1-18:0, 2-16:1, 4-16:1) + phosphatidylcholine (1-16:1, 2-18:1) => cardiolipin (1-18:0, 2-16:1, 3-18:1, 4-16:1) + 1-acylglycerophosphocholine (16:1)  (mitochondrial membrane)
   Genes: C5DQZ6_ZYGRC

728. MLCL (1-18:0, 2-16:1, 4-16:1):PC (1-18:0, 2-18:1) acyltransferase, mitochondrial membrane (reversible), EC 2.3.1.23
   cardiolipin (1-18:0, 2-16:1, 3-18:1, 4-16:1) + 1-acylglycerophosphocholine (18:0) => monolysocardiolipin (1-18:0, 2-16:1, 4-16:1) + phosphatidylcholine (1-18:0, 2-18:1)  (mitochondrial membrane)
   Genes: C5DQZ6_ZYGRC

729. MLCL (1-18:0, 2-16:1, 4-16:1):PC (1-18:1, 2-18:1) acyltransferase, mitochondrial membrane, EC 2.3.1.23
   monolysocardiolipin (1-18:0, 2-16:1, 4-16:1) + phosphatidylcholine (1-18:1, 2-18:1) => cardiolipin (1-18:0, 2-16:1, 3-18:1, 4-16:1) + 1-acylglycerophosphocholine (18:1)  (mitochondrial membrane)
   Genes: C5DQZ6_ZYGRC

730. MLCL (1-18:0, 2-16:1, 4-16:1):PC (1-18:1, 2-18:1) acyltransferase, mitochondrial membrane (reversible), EC 2.3.1.23
   cardiolipin (1-18:0, 2-16:1, 3-18:1, 4-16:1) + 1-acylglycerophosphocholine (18:1) => monolysocardiolipin (1-18:0, 2-16:1, 4-16:1) + phosphatidylcholine (1-18:1, 2-18:1)  (mitochondrial membrane)
   Genes: C5DQZ6_ZYGRC

731. MLCL (1-16:1, 2-16:1, 4-18:1):PC (1-18:1, 2-18:1) acyltransferase, mitochondrial membrane, EC 2.3.1.23
   monolysocardiolipin (1-16:1, 2-16:1, 4-18:1) + phosphatidylcholine (1-18:1, 2-18:1) => 1-acylglycerophosphocholine (18:1) + cardiolipin (1-16:1, 2-16:1, 3-18:1, 4-18:1)  (mitochondrial membrane)
   Genes: C5DQZ6_ZYGRC

732. MLCL (1-16:1, 2-16:1, 4-18:1):PC (1-18:1, 2-18:1) acyltransferase, mitochondrial membrane (reversible), EC 2.3.1.23
   1-acylglycerophosphocholine (18:1) + cardiolipin (1-16:1, 2-16:1, 3-18:1, 4-18:1) => monolysocardiolipin (1-16:1, 2-16:1, 4-18:1) + phosphatidylcholine (1-18:1, 2-18:1)  (mitochondrial membrane)
   Genes: C5DQZ6_ZYGRC

733. MLCL (1-16:1, 2-16:1, 4-18:1):PC (1-16:1, 2-18:1) acyltransferase, mitochondrial membrane, EC 2.3.1.23
   monolysocardiolipin (1-16:1, 2-16:1, 4-18:1) + phosphatidylcholine (1-16:1, 2-18:1) => 1-acylglycerophosphocholine (16:1) + cardiolipin (1-16:1, 2-16:1, 3-18:1, 4-18:1)  (mitochondrial membrane)
   Genes: C5DQZ6_ZYGRC

734. MLCL (1-16:0, 2-16:1, 4-18:1):PC (1-16:1, 2-18:1) acyltransferase, mitochondrial membrane (reversible), EC 2.3.1.23
   1-acylglycerophosphocholine (16:1) + cardiolipin (1-16:0, 2-16:1, 3-18:1, 4-18:1) => monolysocardiolipin (1-16:0, 2-16:1, 4-18:1) + phosphatidylcholine (1-16:1, 2-18:1)  (mitochondrial membrane)
   Genes: C5DQZ6_ZYGRC

735. MLCL (1-18:0, 2-16:1, 4-18:1):PC (1-16:1, 2-18:1) acyltransferase, mitochondrial membrane, EC 2.3.1.23
   monolysocardiolipin (1-18:0, 2-16:1, 4-18:1) + phosphatidylcholine (1-16:1, 2-18:1) => 1-acylglycerophosphocholine (16:1) + cardiolipin (1-18:0, 2-16:1, 3-18:1, 4-18:1)  (mitochondrial membrane)
   Genes: C5DQZ6_ZYGRC

736. MLCL (1-16:1, 2-16:1, 4-18:1):PC (1-16:1, 2-18:1) acyltransferase, mitochondrial membrane (reversible), EC 2.3.1.23
   1-acylglycerophosphocholine (16:1) + cardiolipin (1-16:1, 2-16:1, 3-18:1, 4-18:1) => monolysocardiolipin (1-16:1, 2-16:1, 4-18:1) + phosphatidylcholine (1-16:1, 2-18:1)  (mitochondrial membrane)
   Genes: C5DQZ6_ZYGRC

737. MLCL (1-18:1, 2-16:1, 4-18:1):PC (1-16:1, 2-18:1) acyltransferase, mitochondrial membrane, EC 2.3.1.23
   monolysocardiolipin (1-18:1, 2-16:1, 4-18:1) + phosphatidylcholine (1-16:1, 2-18:1) => 1-acylglycerophosphocholine (16:1) + cardiolipin (1-18:1, 2-16:1, 3-18:1, 4-18:1)  (mitochondrial membrane)
   Genes: C5DQZ6_ZYGRC

738. MLCL (1-18:0, 2-16:1, 4-18:1):PC (1-16:1, 2-16:1) acyltransferase, mitochondrial membrane (reversible), EC 2.3.1.23
   cardiolipin (1-18:0, 2-16:1, 3-16:1, 4-18:1) + 1-acylglycerophosphocholine (16:1) => monolysocardiolipin (1-18:0, 2-16:1, 4-18:1) + phosphatidylcholine (1-16:1, 2-16:1)  (mitochondrial membrane)
   Genes: C5DQZ6_ZYGRC

739. MLCL (1-18:0, 2-16:1, 4-18:1):PC (1-16:0, 2-16:1) acyltransferase, mitochondrial membrane, EC 2.3.1.23
   monolysocardiolipin (1-18:0, 2-16:1, 4-18:1) + phosphatidylcholine (1-16:0, 2-16:1) => cardiolipin (1-18:0, 2-16:1, 3-16:1, 4-18:1) + 1-acylglycerophosphocholine (16:0)  (mitochondrial membrane)
   Genes: C5DQZ6_ZYGRC

740. CL (1-18:0, 2-16:1, 3-16:1, 4-18:1) phospholipase (1-position), mitochondrial membrane, EC 3.5.1.-
   H2O + cardiolipin (1-18:0, 2-16:1, 3-16:1, 4-18:1) => H+ + monolysocardiolipin (2-16:1, 3-16:1, 4-18:1) + stearate  (mitochondrial membrane)
   Genes: C5DT80_ZYGRC

741. MLCL (1-18:0, 2-16:1, 4-18:1):PC (1-16:0, 2-16:1) acyltransferase, mitochondrial membrane (reversible), EC 2.3.1.23
   cardiolipin (1-18:0, 2-16:1, 3-16:1, 4-18:1) + 1-acylglycerophosphocholine (16:0) => monolysocardiolipin (1-18:0, 2-16:1, 4-18:1) + phosphatidylcholine (1-16:0, 2-16:1)  (mitochondrial membrane)
   Genes: C5DQZ6_ZYGRC

742. MLCL (1-18:0, 2-16:1, 4-18:1):PC (1-16:1, 2-16:1) acyltransferase, mitochondrial membrane, EC 2.3.1.23
   monolysocardiolipin (1-18:0, 2-16:1, 4-18:1) + phosphatidylcholine (1-16:1, 2-16:1) => cardiolipin (1-18:0, 2-16:1, 3-16:1, 4-18:1) + 1-acylglycerophosphocholine (16:1)  (mitochondrial membrane)
   Genes: C5DQZ6_ZYGRC

743. MLCL (1-18:0, 2-16:1, 4-18:1):PC (1-18:0, 2-16:1) acyltransferase, mitochondrial membrane (reversible), EC 2.3.1.23
   cardiolipin (1-18:0, 2-16:1, 3-16:1, 4-18:1) + 1-acylglycerophosphocholine (18:0) => monolysocardiolipin (1-18:0, 2-16:1, 4-18:1) + phosphatidylcholine (1-18:0, 2-16:1)  (mitochondrial membrane)
   Genes: C5DQZ6_ZYGRC

744. MLCL (1-18:0, 2-16:1, 4-18:1):PC (1-18:0, 2-16:1) acyltransferase, mitochondrial membrane, EC 2.3.1.23
   monolysocardiolipin (1-18:0, 2-16:1, 4-18:1) + phosphatidylcholine (1-18:0, 2-16:1) => cardiolipin (1-18:0, 2-16:1, 3-16:1, 4-18:1) + 1-acylglycerophosphocholine (18:0)  (mitochondrial membrane)
   Genes: C5DQZ6_ZYGRC

745. MLCL (1-18:0, 2-16:1, 4-18:1):PC (1-18:1, 2-16:1) acyltransferase, mitochondrial membrane (reversible), EC 2.3.1.23
   cardiolipin (1-18:0, 2-16:1, 3-16:1, 4-18:1) + 1-acylglycerophosphocholine (18:1) => monolysocardiolipin (1-18:0, 2-16:1, 4-18:1) + phosphatidylcholine (1-18:1, 2-16:1)  (mitochondrial membrane)
   Genes: C5DQZ6_ZYGRC

746. MLCL (1-18:0, 2-16:1, 4-18:1):PC (1-18:1, 2-16:1) acyltransferase, mitochondrial membrane, EC 2.3.1.23
   monolysocardiolipin (1-18:0, 2-16:1, 4-18:1) + phosphatidylcholine (1-18:1, 2-16:1) => cardiolipin (1-18:0, 2-16:1, 3-16:1, 4-18:1) + 1-acylglycerophosphocholine (18:1)  (mitochondrial membrane)
   Genes: C5DQZ6_ZYGRC

747. MLCL (1-18:0, 2-16:1, 4-18:1):PC (1-18:1, 2-18:1) acyltransferase, mitochondrial membrane (reversible), EC 2.3.1.23
   1-acylglycerophosphocholine (18:1) + cardiolipin (1-18:0, 2-16:1, 3-18:1, 4-18:1) => monolysocardiolipin (1-18:0, 2-16:1, 4-18:1) + phosphatidylcholine (1-18:1, 2-18:1)  (mitochondrial membrane)
   Genes: C5DQZ6_ZYGRC

748. MLCL (1-18:0, 2-16:1, 4-18:1):PC (1-16:0, 2-18:1) acyltransferase, mitochondrial membrane, EC 2.3.1.23
   monolysocardiolipin (1-18:0, 2-16:1, 4-18:1) + phosphatidylcholine (1-16:0, 2-18:1) => 1-acylglycerophosphocholine (16:0) + cardiolipin (1-18:0, 2-16:1, 3-18:1, 4-18:1)  (mitochondrial membrane)
   Genes: C5DQZ6_ZYGRC

749. MLCL (1-16:1, 2-16:1, 4-18:1):PC (1-16:0, 2-18:1) acyltransferase, mitochondrial membrane (reversible), EC 2.3.1.23
   1-acylglycerophosphocholine (16:0) + cardiolipin (1-16:1, 2-16:1, 3-18:1, 4-18:1) => monolysocardiolipin (1-16:1, 2-16:1, 4-18:1) + phosphatidylcholine (1-16:0, 2-18:1)  (mitochondrial membrane)
   Genes: C5DQZ6_ZYGRC

750. MLCL (1-16:0, 2-18:1, 4-16:1):PC (1-16:0, 2-18:1) acyltransferase, mitochondrial membrane, EC 2.3.1.23
   monolysocardiolipin (1-16:0, 2-18:1, 4-16:1) + phosphatidylcholine (1-16:0, 2-18:1) => cardiolipin (1-16:0, 2-18:1, 3-18:1, 4-16:1) + 1-acylglycerophosphocholine (16:0)  (mitochondrial membrane)
   Genes: C5DQZ6_ZYGRC

751. CL (1-16:0, 2-18:1, 3-18:1, 4-16:1) phospholipase (1-position), mitochondrial membrane, EC 3.5.1.-
   H2O + cardiolipin (1-16:0, 2-18:1, 3-18:1, 4-16:1) => H+ + palmitate + monolysocardiolipin (2-18:1, 3-18:1, 4-16:1)  (mitochondrial membrane)
   Genes: C5DT80_ZYGRC

752. MLCL (1-16:0, 2-18:1, 4-16:1):PC (1-16:0, 2-18:1) acyltransferase, mitochondrial membrane (reversible), EC 2.3.1.23
   cardiolipin (1-16:0, 2-18:1, 3-18:1, 4-16:1) + 1-acylglycerophosphocholine (16:0) => monolysocardiolipin (1-16:0, 2-18:1, 4-16:1) + phosphatidylcholine (1-16:0, 2-18:1)  (mitochondrial membrane)
   Genes: C5DQZ6_ZYGRC

753. MLCL (1-16:0, 2-18:1, 4-16:1):PC (1-16:0, 2-16:1) acyltransferase, mitochondrial membrane, EC 2.3.1.23
   monolysocardiolipin (1-16:0, 2-18:1, 4-16:1) + phosphatidylcholine (1-16:0, 2-16:1) => cardiolipin (1-16:0, 2-18:1, 3-16:1, 4-16:1) + 1-acylglycerophosphocholine (16:0)  (mitochondrial membrane)
   Genes: C5DQZ6_ZYGRC

754. CL (1-16:0, 2-18:1, 3-16:1, 4-16:1) phospholipase (1-position), mitochondrial membrane, EC 3.5.1.-
   H2O + cardiolipin (1-16:0, 2-18:1, 3-16:1, 4-16:1) => H+ + palmitate + monolysocardiolipin (2-18:1, 3-16:1, 4-16:1)  (mitochondrial membrane)
   Genes: C5DT80_ZYGRC

755. MLCL (1-16:0, 2-18:1, 4-16:1):PC (1-16:0, 2-16:1) acyltransferase, mitochondrial membrane (reversible), EC 2.3.1.23
   cardiolipin (1-16:0, 2-18:1, 3-16:1, 4-16:1) + 1-acylglycerophosphocholine (16:0) => monolysocardiolipin (1-16:0, 2-18:1, 4-16:1) + phosphatidylcholine (1-16:0, 2-16:1)  (mitochondrial membrane)
   Genes: C5DQZ6_ZYGRC

756. MLCL (1-16:0, 2-18:1, 4-16:1):PC (1-16:1, 2-16:1) acyltransferase, mitochondrial membrane, EC 2.3.1.23
   monolysocardiolipin (1-16:0, 2-18:1, 4-16:1) + phosphatidylcholine (1-16:1, 2-16:1) => cardiolipin (1-16:0, 2-18:1, 3-16:1, 4-16:1) + 1-acylglycerophosphocholine (16:1)  (mitochondrial membrane)
   Genes: C5DQZ6_ZYGRC

757. MLCL (1-16:0, 2-18:1, 4-16:1):PC (1-16:1, 2-16:1) acyltransferase, mitochondrial membrane (reversible), EC 2.3.1.23
   cardiolipin (1-16:0, 2-18:1, 3-16:1, 4-16:1) + 1-acylglycerophosphocholine (16:1) => monolysocardiolipin (1-16:0, 2-18:1, 4-16:1) + phosphatidylcholine (1-16:1, 2-16:1)  (mitochondrial membrane)
   Genes: C5DQZ6_ZYGRC

758. MLCL (1-16:0, 2-18:1, 4-16:1):PC (1-18:0, 2-16:1) acyltransferase, mitochondrial membrane, EC 2.3.1.23
   monolysocardiolipin (1-16:0, 2-18:1, 4-16:1) + phosphatidylcholine (1-18:0, 2-16:1) => cardiolipin (1-16:0, 2-18:1, 3-16:1, 4-16:1) + 1-acylglycerophosphocholine (18:0)  (mitochondrial membrane)
   Genes: C5DQZ6_ZYGRC

759. MLCL (1-16:0, 2-18:1, 4-16:1):PC (1-18:0, 2-16:1) acyltransferase, mitochondrial membrane (reversible), EC 2.3.1.23
   cardiolipin (1-16:0, 2-18:1, 3-16:1, 4-16:1) + 1-acylglycerophosphocholine (18:0) => monolysocardiolipin (1-16:0, 2-18:1, 4-16:1) + phosphatidylcholine (1-18:0, 2-16:1)  (mitochondrial membrane)
   Genes: C5DQZ6_ZYGRC

760. MLCL (1-16:0, 2-18:1, 4-16:1):PC (1-18:1, 2-16:1) acyltransferase, mitochondrial membrane, EC 2.3.1.23
   monolysocardiolipin (1-16:0, 2-18:1, 4-16:1) + phosphatidylcholine (1-18:1, 2-16:1) => cardiolipin (1-16:0, 2-18:1, 3-16:1, 4-16:1) + 1-acylglycerophosphocholine (18:1)  (mitochondrial membrane)
   Genes: C5DQZ6_ZYGRC

761. MLCL (1-16:0, 2-18:1, 4-16:1):PC (1-18:1, 2-16:1) acyltransferase, mitochondrial membrane (reversible), EC 2.3.1.23
   cardiolipin (1-16:0, 2-18:1, 3-16:1, 4-16:1) + 1-acylglycerophosphocholine (18:1) => monolysocardiolipin (1-16:0, 2-18:1, 4-16:1) + phosphatidylcholine (1-18:1, 2-16:1)  (mitochondrial membrane)
   Genes: C5DQZ6_ZYGRC

762. MLCL (1-16:0, 2-18:1, 4-16:1):PC (1-16:1, 2-18:1) acyltransferase, mitochondrial membrane, EC 2.3.1.23
   monolysocardiolipin (1-16:0, 2-18:1, 4-16:1) + phosphatidylcholine (1-16:1, 2-18:1) => cardiolipin (1-16:0, 2-18:1, 3-18:1, 4-16:1) + 1-acylglycerophosphocholine (16:1)  (mitochondrial membrane)
   Genes: C5DQZ6_ZYGRC

763. MLCL (1-16:0, 2-18:1, 4-16:1):PC (1-16:1, 2-18:1) acyltransferase, mitochondrial membrane (reversible), EC 2.3.1.23
   cardiolipin (1-16:0, 2-18:1, 3-18:1, 4-16:1) + 1-acylglycerophosphocholine (16:1) => monolysocardiolipin (1-16:0, 2-18:1, 4-16:1) + phosphatidylcholine (1-16:1, 2-18:1)  (mitochondrial membrane)
   Genes: C5DQZ6_ZYGRC

764. MLCL (1-16:0, 2-18:1, 4-16:1):PC (1-18:0, 2-18:1) acyltransferase, mitochondrial membrane, EC 2.3.1.23
   monolysocardiolipin (1-16:0, 2-18:1, 4-16:1) + phosphatidylcholine (1-18:0, 2-18:1) => cardiolipin (1-16:0, 2-18:1, 3-18:1, 4-16:1) + 1-acylglycerophosphocholine (18:0)  (mitochondrial membrane)
   Genes: C5DQZ6_ZYGRC

765. MLCL (1-16:0, 2-18:1, 4-16:1):PC (1-18:0, 2-18:1) acyltransferase, mitochondrial membrane (reversible), EC 2.3.1.23
   cardiolipin (1-16:0, 2-18:1, 3-18:1, 4-16:1) + 1-acylglycerophosphocholine (18:0) => monolysocardiolipin (1-16:0, 2-18:1, 4-16:1) + phosphatidylcholine (1-18:0, 2-18:1)  (mitochondrial membrane)
   Genes: C5DQZ6_ZYGRC

766. MLCL (1-16:0, 2-18:1, 4-16:1):PC (1-18:1, 2-18:1) acyltransferase, mitochondrial membrane, EC 2.3.1.23
   monolysocardiolipin (1-16:0, 2-18:1, 4-16:1) + phosphatidylcholine (1-18:1, 2-18:1) => cardiolipin (1-16:0, 2-18:1, 3-18:1, 4-16:1) + 1-acylglycerophosphocholine (18:1)  (mitochondrial membrane)
   Genes: C5DQZ6_ZYGRC

767. MLCL (1-16:0, 2-18:1, 4-16:1):PC (1-18:1, 2-18:1) acyltransferase, mitochondrial membrane (reversible), EC 2.3.1.23
   cardiolipin (1-16:0, 2-18:1, 3-18:1, 4-16:1) + 1-acylglycerophosphocholine (18:1) => monolysocardiolipin (1-16:0, 2-18:1, 4-16:1) + phosphatidylcholine (1-18:1, 2-18:1)  (mitochondrial membrane)
   Genes: C5DQZ6_ZYGRC

768. MLCL (1-18:0, 2-16:1, 4-18:1):PC (1-18:1, 2-18:1) acyltransferase, mitochondrial membrane, EC 2.3.1.23
   monolysocardiolipin (1-18:0, 2-16:1, 4-18:1) + phosphatidylcholine (1-18:1, 2-18:1) => 1-acylglycerophosphocholine (18:1) + cardiolipin (1-18:0, 2-16:1, 3-18:1, 4-18:1)  (mitochondrial membrane)
   Genes: C5DQZ6_ZYGRC

769. MLCL (1-18:1, 2-16:1, 4-18:1):PC (1-18:1, 2-18:1) acyltransferase, mitochondrial membrane (reversible), EC 2.3.1.23
   1-acylglycerophosphocholine (18:1) + cardiolipin (1-18:1, 2-16:1, 3-18:1, 4-18:1) => monolysocardiolipin (1-18:1, 2-16:1, 4-18:1) + phosphatidylcholine (1-18:1, 2-18:1)  (mitochondrial membrane)
   Genes: C5DQZ6_ZYGRC

770. MLCL (1-18:1, 2-16:1, 4-18:1):PC (1-18:0, 2-18:1) acyltransferase, mitochondrial membrane, EC 2.3.1.23
   monolysocardiolipin (1-18:1, 2-16:1, 4-18:1) + phosphatidylcholine (1-18:0, 2-18:1) => 1-acylglycerophosphocholine (18:0) + cardiolipin (1-18:1, 2-16:1, 3-18:1, 4-18:1)  (mitochondrial membrane)
   Genes: C5DQZ6_ZYGRC

771. MLCL (1-16:0, 2-16:1, 4-18:1):PC (1-18:0, 2-18:1) acyltransferase, mitochondrial membrane (reversible), EC 2.3.1.23
   1-acylglycerophosphocholine (18:0) + cardiolipin (1-16:0, 2-16:1, 3-18:1, 4-18:1) => monolysocardiolipin (1-16:0, 2-16:1, 4-18:1) + phosphatidylcholine (1-18:0, 2-18:1)  (mitochondrial membrane)
   Genes: C5DQZ6_ZYGRC

772. MLCL (1-18:0, 2-16:1, 4-18:1):PC (1-18:0, 2-18:1) acyltransferase, mitochondrial membrane, EC 2.3.1.23
   monolysocardiolipin (1-18:0, 2-16:1, 4-18:1) + phosphatidylcholine (1-18:0, 2-18:1) => 1-acylglycerophosphocholine (18:0) + cardiolipin (1-18:0, 2-16:1, 3-18:1, 4-18:1)  (mitochondrial membrane)
   Genes: C5DQZ6_ZYGRC

773. MLCL (1-16:1, 2-16:1, 4-18:1):PC (1-18:0, 2-18:1) acyltransferase, mitochondrial membrane (reversible), EC 2.3.1.23
   1-acylglycerophosphocholine (18:0) + cardiolipin (1-16:1, 2-16:1, 3-18:1, 4-18:1) => monolysocardiolipin (1-16:1, 2-16:1, 4-18:1) + phosphatidylcholine (1-18:0, 2-18:1)  (mitochondrial membrane)
   Genes: C5DQZ6_ZYGRC

774. MLCL (1-16:0, 2-18:1, 4-18:1):PC (1-18:0, 2-18:1) acyltransferase, mitochondrial membrane, EC 2.3.1.23
   monolysocardiolipin (1-16:0, 2-18:1, 4-18:1) + phosphatidylcholine (1-18:0, 2-18:1) => 1-acylglycerophosphocholine (18:0) + cardiolipin (1-16:0, 2-18:1, 3-18:1, 4-18:1)  (mitochondrial membrane)
   Genes: C5DQZ6_ZYGRC

775. MLCL (1-18:0, 2-16:1, 4-18:1):PC (1-18:0, 2-18:1) acyltransferase, mitochondrial membrane (reversible), EC 2.3.1.23
   1-acylglycerophosphocholine (18:0) + cardiolipin (1-18:0, 2-16:1, 3-18:1, 4-18:1) => monolysocardiolipin (1-18:0, 2-16:1, 4-18:1) + phosphatidylcholine (1-18:0, 2-18:1)  (mitochondrial membrane)
   Genes: C5DQZ6_ZYGRC

776. MLCL (1-16:1, 2-18:1, 4-18:1):PC (1-18:0, 2-18:1) acyltransferase, mitochondrial membrane, EC 2.3.1.23
   monolysocardiolipin (1-16:1, 2-18:1, 4-18:1) + phosphatidylcholine (1-18:0, 2-18:1) => 1-acylglycerophosphocholine (18:0) + cardiolipin (1-16:1, 2-18:1, 3-18:1, 4-18:1)  (mitochondrial membrane)
   Genes: C5DQZ6_ZYGRC